Fe-Mo cofactor biosynthesis in Lentzea albida

Class: Cofactor biosynthesis. Proteins placed by automatic annotation (unreviewed entries).

Other members. Genes: SAMN04488000_109168 (A0A1H9PMJ7)
